A KEGG organism pathway
Organism: Imperialibacter sp. tig00000051 (Prokaryotes > Bacteria > Bacteroidota > Imperialibacter)
The steps and any description are KEGG's general ones. This genome's genes are matched to them by orthology.
Only part of this genome's gene assignments is listed here.

Reaction sequence 1 (genes listed for only part of it)
Step 1: L-Aspartate => 4-Phospho-L-aspartate. ATP + L-Aspartate <=> ADP + 4-Phospho-L-aspartate (R00480, EC 2.7.2.4). Catalysed by bifunctional aspartokinase / homoserine dehydrogenase 1: thrA (ACMVP2_09395).
Step 2: 4-Phospho-L-aspartate => L-Aspartate 4-semialdehyde. Reaction R02291.
Step 3: L-Aspartate 4-semialdehyde <=> L-Homoserine. L-Homoserine + NAD+ <=> L-Aspartate 4-semialdehyde + NADH + H+ (R01773, EC 1.1.1.3). Catalysed by bifunctional aspartokinase / homoserine dehydrogenase 1: thrA. Alternatively: L-Homoserine + NADP+ <=> L-Aspartate 4-semialdehyde + NADPH + H+ (R01775, EC 1.1.1.3). Catalysed by bifunctional aspartokinase / homoserine dehydrogenase 1: thrA.
Step 4: L-Homoserine <=> O-Succinyl-L-homoserine. Reaction R01777.
Step 5: O-Succinyl-L-homoserine => L-Cystathionine. Reaction R03260.
Step 6: From the product of step 3: L-Homoserine => O-Phospho-L-homoserine. ATP + L-Homoserine <=> ADP + O-Phospho-L-homoserine (R01771, EC 2.7.1.39). Catalysed by homoserine kinase: ACMVP2_09390.
Step 7: O-Phospho-L-homoserine => L-Cystathionine. Reaction R13363.
Step 8: L-Cystathionine => L-Homocysteine. Reaction R01286.
Step 9: L-Homocysteine => L-Methionine. 5-Methyltetrahydrofolate + L-Homocysteine <=> Tetrahydrofolate + L-Methionine (R00946, EC 2.1.1.13). Catalysed by 5-methyltetrahydrofolate--homocysteine methyltransferase: metH (ACMVP2_18510).

Reaction sequence 2 (genes listed for only part of it)
Step 1: L-Methionine => S-Adenosyl-L-methionine. Orthophosphate + Diphosphate + S-Adenosyl-L-methionine <=> ATP + L-Methionine + H2O (R00177, EC 2.5.1.6). Catalysed by S-adenosylmethionine synthetase: metK (ACMVP2_12745).
Step 2: S-Adenosyl-L-methionine => S-Adenosyl-L-homocysteine. Reaction R04858.
Step 3: S-Adenosyl-L-homocysteine => L-Homocysteine. S-Adenosyl-L-homocysteine + H2O <=> Adenosine + L-Homocysteine (R00192, EC 3.13.2.1). Catalysed by adenosylhomocysteinase: ahcY (ACMVP2_05385).
Step 4: L-Serine + L-Homocysteine => L-Cystathionine. Reaction R01290.

Further reactions
* 3-Sulfino-L-alanine => 3-Sulfinylpyruvate. 3-Sulfino-L-alanine + 2-Oxoglutarate <=> 3-Sulfinylpyruvate + L-Glutamate (R02619, EC 2.6.1.1). Catalysed by aspartate aminotransferase: ACMVP2_08195.
* L-Cysteine <=> Mercaptopyruvate. L-Cysteine + 2-Oxoglutarate <=> Mercaptopyruvate + Glutamate (R00896, EC 2.6.1.1). Catalysed by aspartate aminotransferase: ACMVP2_08195.
* L-Cysteate <=> 3-Sulfopyruvate. L-Cysteate + 2-Oxoglutarate <=> 3-Sulfopyruvate + L-Glutamate (R02433, EC 2.6.1.1). Catalysed by aspartate aminotransferase: ACMVP2_08195.
* 3-Phosphonooxypyruvate <=> 3-Phospho-D-glycerate. 3-Phospho-D-glycerate + NAD+ <=> 3-Phosphonooxypyruvate + NADH + H+ (R01513, EC 1.1.1.95). Catalysed by D-3-phosphoglycerate dehydrogenase / 2-oxoglutarate reductase: ACMVP2_02305.
* O-Acetyl-L-serine => S-Sulfo-L-cysteine. O-Acetyl-L-serine + Thiosulfate <=> S-Sulfo-L-cysteine + Acetate (R03132, EC 2.5.1.144). Catalysed by S-sulfo-L-cysteine synthase (O-acetyl-L-serine-dependent): cysM (ACMVP2_17440).
* (2R)-3-Sulfolactate <=> 3-Sulfopyruvate. (2R)-3-Sulfolactate + NAD+ <=> 3-Sulfopyruvate + NADH + H+ (R07136, EC 1.1.1.37). Catalysed by malate dehydrogenase: mdh (ACMVP2_00400).

Name of this pathway: Cysteine and methionine metabolism - Imperialibacter sp. tig00000051
KEGG pathway imp00270
Class: Metabolism > Amino acid metabolism

Cysteine and methionine are sulfur-containing amino acids. Cysteine is synthesized from serine through different pathways in different organism groups. In bacteria and plants, cysteine is converted from serine (via acetylserine) by transfer of hydrogen sulfide. In animals, methionine-derived homocysteine is used as sulfur source and its condensation product with serine (cystathionine) is converted to cysteine. Cysteine is metabolized to pyruvate in multiple routes. Methionine is an essential amino acid, which animals cannot synthesize. In bacteria and plants, methionine is synthesized from aspartate. S-Adenosylmethionine (SAM), synthesized from methionine and ATP, is a methyl group donor in many important transfer reactions including DNA methylation for regulation of gene expression. SAM may also be used to regenerate methionine in the methionine salvage pathway.
